Pantothenate/CoA biosynthesis in Cognatishimia activa ECT2AJA-044

Genome GCF_017798205.1 (Alphaproteobacteria); 9 of 13 orthologous groups present.

- PanB, Ketopantoate hydroxymethyltransferase (COG0413; EC 2.1.2.11): HZ995_RS10205 (WP_209355558.1, 269 aa), HZ995_RS12180 (WP_209355921.1, 282 aa)
- PanE, Ketopantoate reductase (COG1893; EC 1.1.1.169): HZ995_RS11530 (WP_209355799.1, 307 aa)
- PanD, Aspartate 1-decarboxylase (COG0853; EC 4.1.1.11): HZ995_RS14365 (WP_209356348.1, 147 aa)
- GadA, Aspartate 1-decarboxylase (COG0076; EC 4.1.1.11): HZ995_RS01800 (WP_209356985.1, 465 aa)
- PanC, Pantothenate synthetase (pantoate--beta-alanine ligase, AMP-forming) (COG0414; EC 6.3.2.1): HZ995_RS10210 (WP_209355559.1, 279 aa)
- CoaA, Pantothenate kinase (COG1072; EC 2.7.1.33): HZ995_RS02110 (WP_245168722.1, 214 aa)
- CoaBC, Phosphopantothenoylcysteine synthetase (COG0452; EC 4.1.1.36;EC 6.3.2.5): HZ995_RS03455 (WP_209357289.1, 398 aa)
- CoaD, Phosphopantetheine adenylyltransferase (COG0669; EC 2.7.7.3): HZ995_RS13200 (WP_209356132.1, 163 aa)
- CoaE, Dephospho-CoA kinase (COG0237; EC 2.7.1.24): HZ995_RS06215 (WP_209357793.1, 197 aa)
Not found in this genome: aPPS (COG1701), PanK (COG5146), PoK (COG1829), CAB4 (COG1019)
